# Acarbose and validamycin biosynthesis - Vreelandella aquamarina Althf1
KEGG pathway haxi00525
Organism: Vreelandella aquamarina Althf1 (Prokaryotes > Bacteria > other Gammaproteobacteria > Vreelandella)
The steps and any description are KEGG's general ones. This genome's genes are matched to them by orthology.
Class: Metabolism > Biosynthesis of other secondary metabolites

Reactions:
- D-Glucose 1-phosphate => dTDP-glucose. dTTP + D-Glucose 1-phosphate <=> Diphosphate + dTDP-glucose (R02328, EC 2.7.7.24). Catalysed by glucose-1-phosphate thymidylyltransferase: rffH (HAALTHF_28130n).
- dTDP-glucose => dTDP-4-oxo-6-deoxy-D-glucose. dTDP-glucose <=> dTDP-4-oxo-6-deoxy-D-glucose + H2O (R06513, EC 4.2.1.46). Catalysed by dTDP-glucose 4,6-dehydratase: HAALTHF_28060n, HAALTHF_28070n.
